A KEGG organism pathway
Organism: Pseudomonas poae (Prokaryotes > Bacteria > other Gammaproteobacteria > Pseudomonas)
Genes are placed on KEGG's reference pathway by orthology. The organism may not use every step.

Reaction sequence 1
Step 1: D-Fructose 6-phosphate <=> D-Mannose 6-phosphate. D-Mannose 6-phosphate <=> D-Fructose 6-phosphate (R00772, EC 5.3.1.8). Catalysed by mannose-1-phosphate guanylyltransferase / mannose-6-phosphate isomerase: H045_01635, H045_06020.
Step 2: D-Mannose 6-phosphate <=> D-Mannose 1-phosphate (R01818, EC 5.4.2.8). Catalysed by phosphomannomutase / phosphoglucomutase: H045_20235.
Step 3: D-Mannose 1-phosphate => GDP-mannose. GTP + D-Mannose 1-phosphate <=> Diphosphate + GDP-mannose (R00885, EC 2.7.7.13). Catalysed by mannose-1-phosphate guanylyltransferase / mannose-6-phosphate isomerase: H045_01635, H045_06020.

Further reactions
* D-Fructose => D-Fructose 6-phosphate. ATP + D-Fructose <=> ADP + D-Fructose 6-phosphate (R00760, EC 2.7.1.4). Catalysed by fructokinase: H045_10040.
* D-Fructose 1,6-bisphosphate => D-Fructose 6-phosphate. D-Fructose 1,6-bisphosphate + H2O <=> D-Fructose 6-phosphate + Orthophosphate (R00762, EC 3.1.3.11). Catalysed by fructose-1,6-bisphosphatase I: H045_22630.
* D-Fructose 1,6-bisphosphate <=> D-Glyceraldehyde 3-phosphate. D-Fructose 1,6-bisphosphate <=> Glycerone phosphate + D-Glyceraldehyde 3-phosphate (R01068, EC 4.1.2.13). Catalysed by fructose-bisphosphate aldolase, class II: H045_18830.
* D-Glyceraldehyde 3-phosphate <=> Glycerone phosphate (R01015, EC 5.3.1.1). Catalysed by triosephosphate isomerase (TIM): tpiA (H045_16840).
* D-Fructose 1-phosphate <=> Glycerone phosphate + D-Glyceraldehyde (R02568, EC 4.1.2.13). Catalysed by fructose-bisphosphate aldolase, class II: H045_18830.
* D-Fructose 1-phosphate => D-Fructose 1,6-bisphosphate. ATP + D-Fructose 1-phosphate <=> ADP + D-Fructose 1,6-bisphosphate (R13203, EC 2.7.1.56). Catalysed by 1-phosphofructokinase: H045_00840.
* D-Fructose => D-Fructose 1-phosphate. Protein N(pi)-phospho-L-histidine + D-Fructose <=> Protein histidine + D-Fructose 1-phosphate (R03232, EC 2.7.1.202). Catalysed by fructose PTS system EIIBC or EIIC component: H045_00845.
* GDP-mannose => GDP-D-mannuronate. GDP-mannose + H2O + 2 NAD+ <=> GDP-D-mannuronate + 2 NADH + 2 H+ (R00880, EC 1.1.1.132). Catalysed by GDP-mannose 6-dehydrogenase: H045_01690.
* GDP-D-mannuronate => (beta-D-Mannuronate)n. GDP-D-mannuronate + (beta-D-Mannuronate)n <=> (beta-D-Mannuronate)n + GDP (R08692, EC 2.4.1.33). Catalysed by mannuronan synthase: H045_01685; mannuronan synthase: H045_01680.
* (beta-D-Mannuronate)n <=> (Alginate)n (R08693, EC 5.1.3.37). Catalysed by mannuronan 5-epimerase: H045_01665.
* (Alginate)n <=> Oligouronide with 4-deoxy-alpha-L-erythro-hex-4-enopyranuronosyl group (R03706, EC 4.2.2.3). Catalysed by poly(beta-D-mannuronate) lyase: algL (H045_01655).
* alpha-D-Glucose <=> D-Fructose (R00878, EC 5.3.1.5). Catalysed by xylose isomerase: H045_10980.
* Mannitol <=> D-Fructose. Mannitol + NAD+ <=> D-Fructose + NADH + H+ (R00868, EC 1.1.1.67). Catalysed by mannitol 2-dehydrogenase: H045_10030.
* D-Mannitol 1-phosphate <=> Mannitol. D-Mannitol 1-phosphate + H2O <=> Mannitol + Orthophosphate (R02167, EC 3.1.3.22). Catalysed by mannitol-1-/sugar-/sorbitol-6-phosphatase: H045_12105.

The pathway described above: Fructose and mannose metabolism - Pseudomonas poae
KEGG pathway ppz00051
Class: Metabolism > Carbohydrate metabolism

Modules complete in this genome
* GDP-Man biosynthesis, Fru-6P => GDP-Man (M01000)
